# Degradation of flavonoids - Flagellimonas maritima
KEGG pathway spon00946
Organism: Flagellimonas maritima (Prokaryotes > Bacteria > Bacteroidota > Flagellimonas)
Derived from the reference map by orthology, which does not show that the pathway is active here.
Class: Metabolism > Biosynthesis of other secondary metabolites

[Reactions]
Daidzin => Daidzein. Daidzin + H2O <=> Daidzein + beta-D-Glucose (R13051, EC 3.2.1.21). Catalysed by beta-glucosidase: HME9304_00387, HME9304_00522, xyl4 (HME9304_00646), HME9304_01941, HME9304_01959.
Genistin => Genistein. Genistin + H2O <=> Genistein + beta-D-Glucose (R13052, EC 3.2.1.21). Catalysed by beta-glucosidase: HME9304_00387, HME9304_00522, xyl4, HME9304_01941, HME9304_01959.
Rutin => Isoquercitrin. Rutin + H2O <=> Isoquercitrin + beta-L-Rhamnose (R13063, EC 3.2.1.40). Catalysed by alpha-L-rhamnosidase: HME9304_00691.
Isoquercitrin => Quercetin. Isoquercitrin + H2O <=> Quercetin + beta-D-Glucose (R13065, EC 3.2.1.21). Catalysed by beta-glucosidase: HME9304_00387, HME9304_00522, xyl4, HME9304_01941, HME9304_01959.
Naringin => Naringenin 7-O-beta-D-glucoside. Naringin + H2O <=> Naringenin 7-O-beta-D-glucoside + beta-L-Rhamnose (R13064, EC 3.2.1.40). Catalysed by alpha-L-rhamnosidase: HME9304_00691.
Naringenin 7-O-beta-D-glucoside => Naringenin. Naringenin 7-O-beta-D-glucoside + H2O <=> Naringenin + beta-D-Glucose (R13081, EC 3.2.1.21). Catalysed by beta-glucosidase: HME9304_00387, HME9304_00522, xyl4, HME9304_01941, HME9304_01959.
